Organism: Elaeis guineensis
Source: MapMan bin assignment (PLAZA 5.0)

Synthetase (1):
p5.00_sc00188_p0002

Bifunctional synthetase and hydrolase (3):
p5.00_sc00004_p0264 p5.00_sc00100_p0047 p5.00_sc00133_p0002

Hydrolase (2):
p5.00_sc00070_p0069, p5.00_sc00102_p0029

MapMan bin: Multi-process regulation > ppGpp (hyperphosphorylated guanylate) signalling
Identifier: 27.13
Parent bin: Multi-process regulation
Child terms with annotated genes: Multi-process regulation > ppGpp (hyperphosphorylated guanylate) signalling > ppGpp synthetase (CRSH) (1); Multi-process regulation > ppGpp (hyperphosphorylated guanylate) signalling > bifunctional ppGpp synthetase and hydrolase (RSH) (3); Multi-process regulation > ppGpp (hyperphosphorylated guanylate) signalling > ppGpp hydrolase (RSH1) (2)
